Selenocysteinyl-tRNA(Sec) biosynthesis in Streptomyces luteoverticillatus

Class: Aminoacyl-tRNA biosynthesis. Proteins placed by automatic annotation (unreviewed entries).

Sub-pathway: L-seryl-tRNA(Sec) from L-serine and tRNA(Sec)
Step 1 of 1: serine--tRNA ligase (EC 6.1.1.11). Genes: serS (EKH77_16370, A0A3Q9FVB0)
  tRNA(Ser) + L-serine + ATP = L-seryl-tRNA(Ser) + AMP + diphosphate + H(+) [RHEA:12292]
  tRNA(Sec) + L-serine + ATP = L-seryl-tRNA(Sec) + AMP + diphosphate + H(+) [RHEA:42580]
